# Glycerophospholipid metabolism - Jeongeupia wiesaeckerbachi
KEGG pathway jwk00564
Organism: Jeongeupia wiesaeckerbachi (Prokaryotes > Bacteria > Betaproteobacteria > Jeongeupia)
Genes are placed on KEGG's reference pathway by orthology. The organism may not use every step.
Only part of this genome's gene assignments is listed here.
Class: Metabolism > Lipid metabolism

Phosphatidylethanolamine (PE) biosynthesis, PA => PS => PE (module M00093, complete in this genome):
Step 1: Phosphatidate => CDP-diacylglycerol. Reaction R01799.
Step 2: CDP-diacylglycerol => Phosphatidylserine. CDP-diacylglycerol + L-Serine <=> CMP + Phosphatidylserine (R01800, EC 2.7.8.8). Catalysed by CDP-diacylglycerol---serine O-phosphatidyltransferase: pssA (R0382_001520).
Step 3: Phosphatidylserine => Phosphatidylethanolamine. Phosphatidylserine <=> Phosphatidylethanolamine + CO2 (R02055, EC 4.1.1.65). Catalysed by phosphatidylserine decarboxylase: asd (R0382_001521).

Further reactions:
* sn-Glycero-3-phosphocholine => sn-Glycerol 3-phosphate + Choline. sn-Glycero-3-phosphocholine + H2O <=> Choline + sn-Glycerol 3-phosphate (R01030, EC 3.1.4.46). Catalysed by glycerophosphoryl diester phosphodiesterase: R0382_002850.
* sn-Glycerol 3-phosphate <=> Glycerone phosphate. sn-Glycerol 3-phosphate + FAD <=> Glycerone phosphate + FADH2 (R00848, EC 1.1.5.3). Catalysed by glycerol-3-phosphate dehydrogenase: glpD (R0382_000236).
* sn-Glycerol 3-phosphate => 1-Acyl-sn-glycerol 3-phosphate. Acyl phosphate + sn-Glycerol 3-phosphate <=> 1-Acyl-sn-glycerol 3-phosphate + Orthophosphate (R12241, EC 2.3.1.275). Catalysed by acyl phosphate:glycerol-3-phosphate acyltransferase: plsY (R0382_003216).
* sn-Glycero-3-phosphoethanolamine => Ethanolamine + sn-Glycerol 3-phosphate. sn-Glycero-3-phosphoethanolamine + H2O <=> Ethanolamine + sn-Glycerol 3-phosphate (R01470, EC 3.1.4.46). Catalysed by glycerophosphoryl diester phosphodiesterase: R0382_002850.
* 2-Acyl-sn-glycero-3-phosphoethanolamine => Phosphatidylethanolamine. Acyl-[acyl-carrier protein] + 2-Acyl-sn-glycero-3-phosphoethanolamine <=> Acyl-carrier protein + Phosphatidylethanolamine (R04864, EC 2.3.1.40). Catalysed by acyl-[acyl-carrier-protein]-phospholipid O-acyltransferase / long-chain-fatty-acid--[acyl-carrier-protein] ligase: aas (R0382_003295).
* CDP-diacylglycerol => Phosphatidylglycerophosphate. CDP-diacylglycerol + sn-Glycerol 3-phosphate <=> CMP + Phosphatidylglycerophosphate (R01801, EC 2.7.8.5). Catalysed by CDP-diacylglycerol---glycerol-3-phosphate 3-phosphatidyltransferase: pgsA (R0382_002872).
* Phosphatidylglycerol => Cardiolipin. 2 Phosphatidylglycerol <=> Cardiolipin + Glycerol (R07390, EC 2.7.8.-). Catalysed by cardiolipin synthase A/B: clsB (R0382_002835).

Modules complete in this genome:
* Phosphatidylethanolamine (PE) biosynthesis, PA => PS => PE (M00093)
